Isopentenyl diphosphate biosynthesis via DXP pathway in Mobiluncus porci

Class: Isoprenoid biosynthesis. Proteins placed by automatic annotation (unreviewed entries).

Sub-pathway: isopentenyl diphosphate from 1-deoxy-D-xylulose 5-phosphate
Step 1 of 6: 1-deoxy-D-xylulose-5-phosphate reductoisomerase (EC 1.1.1.267). Genes: dxr (FYJ63_09880, A0A7K0K500)
  2-C-methyl-D-erythritol 4-phosphate + NADP(+) = 1-deoxy-D-xylulose 5-phosphate + NADPH + H(+) [RHEA:13717]
Step 2 of 6: 2-C-methyl-D-erythritol 4-phosphate cytidylyltransferase (EC 2.7.7.60). Genes: ispD (FYJ63_06975, A0A7K0K3B5)
  2-C-methyl-D-erythritol 4-phosphate + CTP + H(+) = 4-CDP-2-C-methyl-D-erythritol + diphosphate [RHEA:13429]
Step 3 of 6: 4-(cytidine 5'-diphospho)-2-C-methyl-D-erythritol kinase (EC 2.7.1.148). Genes: ispE (FYJ63_09180, A0A7K0K4J3)
  4-CDP-2-C-methyl-D-erythritol + ATP = 4-CDP-2-C-methyl-D-erythritol 2-phosphate + ADP + H(+) [RHEA:18437]
Step 4 of 6: 2-C-methyl-D-erythritol 2,4-cyclodiphosphate synthase (EC 4.6.1.12). Genes: ispF (FYJ63_06990, A0A7K0K4J2)
  4-CDP-2-C-methyl-D-erythritol 2-phosphate = 2-C-methyl-D-erythritol 2,4-cyclic diphosphate + CMP [RHEA:23864]
Step 5 of 6: (E)-4-hydroxy-3-methylbut-2-enyl-diphosphate synthase (flavodoxin) (EC 1.17.7.3). Genes: ispG (FYJ63_09855, A0A7K0K4Z8)
  (2E)-4-hydroxy-3-methylbut-2-enyl diphosphate + oxidized [flavodoxin] + H2O + 2 H(+) = 2-C-methyl-D-erythritol 2,4-cyclic diphosphate + reduced [flavodoxin] [RHEA:43604]
Step 6 of 6: 4-hydroxy-3-methylbut-2-enyl diphosphate reductase (EC 1.17.7.4). Genes: ispH (FYJ63_06820, A0A7K0K380)
  isopentenyl diphosphate + 2 oxidized [2Fe-2S]-[ferredoxin] + H2O = (2E)-4-hydroxy-3-methylbut-2-enyl diphosphate + 2 reduced [2Fe-2S]-[ferredoxin] + 2 H(+) [RHEA:24488]
  dimethylallyl diphosphate + 2 oxidized [2Fe-2S]-[ferredoxin] + H2O = (2E)-4-hydroxy-3-methylbut-2-enyl diphosphate + 2 reduced [2Fe-2S]-[ferredoxin] + 2 H(+) [RHEA:24825]
